A KEGG organism pathway
Organism: Staphylococcus hyicus (Prokaryotes > Bacteria > Bacilli > Staphylococcus)
Genes are placed on KEGG's reference pathway by orthology. The organism may not use every step.
Only part of this genome's gene assignments is listed here.

## Reactions
- 7-Methyl-3-oxo-6-octenoyl-CoA => 5-Methylhex-4-enoyl-CoA. 7-Methyl-3-oxo-6-octenoyl-CoA + CoA <=> 5-Methylhex-4-enoyl-CoA + Acetyl-CoA (R08091, EC 2.3.1.16). Catalysed by acetyl-CoA acyltransferase: fadA (SHYC_01135).
- 5-Methyl-3-oxo-4-hexenoyl-CoA => 3-Methylcrotonyl-CoA. 5-Methyl-3-oxo-4-hexenoyl-CoA + CoA <=> 3-Methylcrotonyl-CoA + Acetyl-CoA (R08095, EC 2.3.1.16). Catalysed by acetyl-CoA acyltransferase: fadA.

This pathway is Pinene, camphor and geraniol degradation - Staphylococcus hyicus.
KEGG pathway shu00907
Class: Metabolism > Metabolism of terpenoids and polyketides
